Pathway: Adipocytokine signaling pathway - Cinclus cinclus (white-throated dipper)
KEGG pathway ccic04920
Organism: Cinclus cinclus (white-throated dipper) (Eukaryotes > Animals > Birds > Passeriformes)
The steps and any description are KEGG's general ones. This genome's genes are matched to them by orthology.
Only part of this genome's gene assignments is listed here.
Class: Organismal Systems > Endocrine system

## Interactions and regulation (reference wiring, genes placed by orthology)
  Key: -> activation, -| inhibition, => induced expression, =| repressed expression, --- binding, -+- dissociation, ..> indirect effect, -/- lost interaction, ... state change.
  134057092 [TNF] -> TNFRSF1A; 134052777 [TNFRSF1B]
  TNFRSF1A -> TRADD
  TRADD -> TRAF2
  TRAF2 -> MTOR; MAPK10/MAPK8/MAPK9; CHUK/IKBKB/IKBKG (indirect effect)
  MTOR -| IRS1/IRS4/IRS2
  CHUK/IKBKB/IKBKG phosphorylates NFKBIB/NFKBIA
  CHUK/IKBKB/IKBKG -| IRS1/IRS4/IRS2 (phosphorylation)
  MAPK10/MAPK8/MAPK9 -| IRS1/IRS4/IRS2 (phosphorylation)
  134052777 [TNFRSF1B] -> TRAF2
  NFKB1/RELA -+- NFKBIB/NFKBIA
  NFKB1/RELA => SOCS3
  SOCS3 -| IRS1/IRS4/IRS2; LEPR; JAK2
  LEPR -> JAK2
  LEPR -> PPARA; STK11 (indirect effect)
  JAK2 -> STAT3; PTPN11 (phosphorylation)
  STAT3 => SOCS3; POMC; CPT1A/CPT1B
  STAT3 =| PPARGC1A; AGRP; NPY
  CPT1A/CPT1B is linked to ACSL1 group (ACSL1, ACSL5, ACSL3, ACSL6, ACSL4, ACSBG1, ACSBG2) via Acyl-CoA
  ACSL1 group is linked to Fatty acid (relation type not given)
  PPARA => CPT1A/CPT1B
  PPARA is linked to Long-chain fatty acid (relation type not given)
  STK11 -> PRKAA2 group (PRKAA2, PRKAA1, PRKAB2, PRKAB1, PRKAG3, PRKAG2, PRKAG1) (phosphorylation)
  PRKAA2 group -> SLC2A1 (indirect effect)
  PRKAA2 group -| PCK1; G6PC2/G6PC1/G6PC3 (indirect effect)
  PRKAA2 group -| ACACB (phosphorylation)
  ACACB is linked to CPT1A/CPT1B via Malonyl-CoA
  PRKCQ -> CHUK/IKBKB/IKBKG; MAPK10/MAPK8/MAPK9
  PRKCQ is linked to Diacylglycerol (relation type not given)
  AKT3/AKT1 is linked to N-Acylsphingosine (relation type not given)
  CD36 is linked to Fatty acid (relation type not given)
  LEP -> LEPR
  ADIPOQ -> ADIPOR2/ADIPOR1
  ADIPOR2/ADIPOR1 -> PPARA (indirect effect)
  ADIPOR2/ADIPOR1 --- APPL1
  Calcium cation -> CAMKK2
  CAMKK2 -> PRKAA2 group (phosphorylation)
  RXRA/RXRB/RXRG is linked to 9-cis-Retinoic acid (relation type not given)

## Genes
  G6PC2 (134047358): (RefSeq) glucose-6-phosphatase 2 [K01084; EC 3.1.3.9]
  G6PC1 (134053150): (RefSeq) glucose-6-phosphatase catalytic subunit 1 isoform X1 [K01084; EC 3.1.3.9]
  G6PC3 (134053220): (RefSeq) glucose-6-phosphatase 3 [K01084; EC 3.1.3.9]
  PCK1 (134051393): (RefSeq) phosphoenolpyruvate carboxykinase, cytosolic [GTP] [K01596; EC 4.1.1.32]
  ACSL1 (134044371): (RefSeq) long-chain-fatty-acid--CoA ligase 1 isoform X1 [K01897; EC 6.2.1.3]
  ACSL5 (134045897): (RefSeq) long-chain-fatty-acid--CoA ligase 5 isoform X1 [K01897; EC 6.2.1.3]
  ACSL3 (134047752): (RefSeq) fatty acid CoA ligase Acsl3 [K01897; EC 6.2.1.3]
  ACSL6 (134049542): (RefSeq) long-chain-fatty-acid--CoA ligase 6 isoform X1 [K01897; EC 6.2.1.3]
  ACSL4 (134050256): (RefSeq) long-chain-fatty-acid--CoA ligase 4 isoform X1 [K01897; EC 6.2.1.3]
  ACACB (134051117): (RefSeq) acetyl-CoA carboxylase 2 isoform X1 [K01946; EC 6.4.1.2, 6.3.4.14, 2.1.3.15]
  NFKB1 (134044035): nuclear factor NF-kappa-B p105 subunit [K02580]
  NFKBIB (134057493): NF-kappa-B inhibitor beta [K02581]
  134057092: tumor necrosis factor superfamily, member 2 [K03156]
  TNFRSF1A (134056323): tumor necrosis factor receptor superfamily member 1A [K03158]
  TRADD (134048444): tumor necrosis factor receptor type 1-associated DEATH domain protein [K03171]
  TRAF2 (134051860): (RefSeq) TNF receptor-associated factor 2 isoform X1 [K03173; EC 2.3.2.27]
  MAPK10 (134044593): (RefSeq) mitogen-activated protein kinase 10 isoform X1 [K04440; EC 2.7.11.24]
  MAPK8 (134046418): (RefSeq) mitogen-activated protein kinase 8 isoform X1 [K04440; EC 2.7.11.24]
  MAPK9 (134049730): (RefSeq) mitogen-activated protein kinase 9 isoform X1 [K04440; EC 2.7.11.24]
  JAK2 (134056811): (RefSeq) tyrosine-protein kinase JAK2 [K04447; EC 2.7.10.2]
  AKT3 (134042645): (RefSeq) RAC-gamma serine/threonine-protein kinase [K04456; EC 2.7.11.1]
  AKT1 (134045155): (RefSeq) RAC-alpha serine/threonine-protein kinase [K04456; EC 2.7.11.1]
  CHUK (134046469): (RefSeq) inhibitor of nuclear factor kappa-B kinase subunit alpha [K04467; EC 2.7.11.10]
  STAT3 (134053295): signal transducer and activator of transcription 3 [K04692]
  SOCS3 (134052135): suppressor of cytokine signaling 3 [K04696]
  NFKBIA (134045063): NF-kappa-B inhibitor alpha [K04734]
  RELA (134055640): transcription factor p65 [K04735]
  LEPR (134046514): leptin receptor [K05062]
  134052777: tumor necrosis factor receptor superfamily member 1B [K05141]
  POMC (134042365): proopiomelanocortin [K05228]
  AGRP (134048434): agouti related protein [K05231]
  NPY (134045727): neuropeptide Y [K05232]
  LEP (134043326): leptin [K05424]
  CD36 (134042907): CD36 antigen [K06259]
  IRS4 (134049969): insulin receptor substrate 2 [K07187]
  IRS2 (134058028): insulin receptor substrate 2 [K07187]
  PRKAA2 (134046660): (RefSeq) 5'-AMP-activated protein kinase catalytic subunit alpha-2 [K07198; EC 2.7.11.31]
  PRKAA1 (134056393): (RefSeq) 5'-AMP-activated protein kinase catalytic subunit alpha-1 isoform X1 [K07198; EC 2.7.11.31]
  PRKAB2 (134046746): 5'-AMP-activated protein kinase, regulatory beta subunit [K07199]
  PRKAB1 (134050902): 5'-AMP-activated protein kinase, regulatory beta subunit [K07199]
  PRKAG3 (134047230): 5'-AMP-activated protein kinase, regulatory gamma subunit [K07200]
  PRKAG2 (134052008): 5'-AMP-activated protein kinase, regulatory gamma subunit [K07200]
  PRKAG1 (134054936): 5'-AMP-activated protein kinase, regulatory gamma subunit [K07200]
  PPARGC1A (134044280): alpha peroxisome proliferator-activated receptor gamma coactivator 1-alpha [K07202]
  MTOR (134052757): (RefSeq) serine/threonine-protein kinase mTOR [K07203; EC 2.7.11.1]
  IKBKB (134054593): (RefSeq) inhibitor of nuclear factor kappa-B kinase subunit beta isoform X1 [K07209; EC 2.7.11.10]
  IKBKG (134055638): inhibitor of nuclear factor kappa-B kinase subunit gamma [K07210]
  PTPN11 (134051144): (RefSeq) tyrosine-protein phosphatase non-receptor type 11 isoform X1 [K07293; EC 3.1.3.48]
  PPARA (134042937): peroxisome proliferator-activated receptor alpha [K07294]
  ADIPOQ (134047887): adiponectin [K07296]
  ADIPOR2 (134043497): adiponectin receptor [K07297]
  ADIPOR1 (134054158): adiponectin receptor [K07297]
  STK11 (134054488): (RefSeq) serine/threonine-protein kinase STK11 isoform X1 [K07298; EC 2.7.11.1]
  SLC2A1 (134053020): MFS transporter, SP family, solute carrier family 2 (facilitated glucose transporter), member 1 [K07299]
  CAMKK2 (134050839): (RefSeq) calcium/calmodulin-dependent protein kinase kinase 2 [K07359; EC 2.7.11.17]
  RXRA (134051603): retinoid X receptor alpha [K08524]
  RXRB (134055829): retinoid X receptor beta [K08525]
  RXRG (134046605): retinoid X receptor gamma [K08526]
  APPL1 (134048600): DCC-interacting protein 13 alpha [K08733]
  CPT1A (134045027): (RefSeq) carnitine O-palmitoyltransferase 1, liver isoform [K08765; EC 2.3.1.21]
  ACSBG1 (134048966): (RefSeq) long-chain-fatty-acid--CoA ligase ACSBG1 isoform X1 [K15013; EC 6.2.1.3]
  ACSBG2 (134054320): (RefSeq) LOW QUALITY PROTEIN: long-chain-fatty-acid--CoA ligase ACSBG2 [K15013; EC 6.2.1.3]
  IRS1 (134047776): insulin receptor substrate 1 [K16172]
  PRKCQ (134043438): (RefSeq) protein kinase C theta type isoform X1 [K18052; EC 2.7.11.13]
  CPT1B (134043837): (RefSeq) carnitine O-palmitoyltransferase 1, muscle isoform [K19523; EC 2.3.1.21]
